Organism: Malus domestica
Source: MapMan bin assignment (PLAZA 5.0)

Genes assigned to this bin (6):
MD02G1086700, MD05G1193900, MD05G1262400, MD10G1180500, MD10G1240400, MD15G1213900

MapMan bin: Vesicle trafficking > endocytic trafficking > ESCRT-mediated sorting > ESCRT-III complex > component VPS2/CHMP2
Identifier: 22.4.1.3.3
Parent bin: Vesicle trafficking > endocytic trafficking > ESCRT-mediated sorting > ESCRT-III complex
